D-gluconate degradation in Vanrija humicola

Class: Carbohydrate acid metabolism. Proteins placed by automatic annotation (unreviewed entries).

Member: gluconokinase (EC 2.7.1.12). Genes: VHUM_03060 (A0A7D8YXN0)
  D-gluconate + ATP = 6-phospho-D-gluconate + ADP + H(+) [RHEA:19433]
